Inositol phosphate metabolism - Methylomarinovum caldicuralii
KEGG pathway mcau00562
Organism: Methylomarinovum caldicuralii (Prokaryotes > Bacteria > other Gammaproteobacteria > Methylomarinovum)
The steps and any description are KEGG's general ones. This genome's genes are matched to them by orthology.
Class: Metabolism > Carbohydrate metabolism

Reactions
- 1D-myo-Inositol 3-phosphate => myo-Inositol. 1D-myo-Inositol 3-phosphate + H2O <=> myo-Inositol + Orthophosphate (R01187, EC 3.1.3.25). Catalysed by myo-inositol-1(or 4)-monophosphatase: MIT9_P1430.
- Inositol 1-phosphate => myo-Inositol. Inositol 1-phosphate + H2O <=> myo-Inositol + Orthophosphate (R01185, EC 3.1.3.25). Catalysed by myo-inositol-1(or 4)-monophosphatase: MIT9_P1430.
- Glycerone phosphate => D-Glyceraldehyde 3-phosphate. D-Glyceraldehyde 3-phosphate <=> Glycerone phosphate (R01015, EC 5.3.1.1). Catalysed by triosephosphate isomerase (TIM): MIT9_P0448.
- myo-Inositol 4-phosphate => myo-Inositol. myo-Inositol 4-phosphate + H2O <=> myo-Inositol + Orthophosphate (R01186, EC 3.1.3.25). Catalysed by myo-inositol-1(or 4)-monophosphatase: MIT9_P1430.
